L-lysine biosynthesis via DAP pathway in Sphaerotilus hippei

Class: Amino-acid biosynthesis. Proteins placed by automatic annotation (unreviewed entries).

Sub-pathway: (S)-tetrahydrodipicolinate from L-aspartate
Step 1 of 4: aspartate kinase (EC 2.7.2.4). Genes: C7444_102234 (A0A318H4K4)
  L-aspartate + ATP = 4-phospho-L-aspartate + ADP [RHEA:23776]
Step 2 of 4: aspartate-semialdehyde dehydrogenase (EC 1.2.1.11). Genes: asd (C7444_102240, A0A318H5M5)
  L-aspartate 4-semialdehyde + phosphate + NADP(+) = 4-phospho-L-aspartate + NADPH + H(+) [RHEA:24284]
Step 3 of 4: 4-hydroxy-tetrahydrodipicolinate synthase (EC 4.3.3.7). Genes: dapA (C7444_11229, A0A318GXR4)
  L-aspartate 4-semialdehyde + pyruvate = (2S,4S)-4-hydroxy-2,3,4,5-tetrahydrodipicolinate + H2O + H(+) [RHEA:34171]
Step 4 of 4: 4-hydroxy-tetrahydrodipicolinate reductase (EC 1.17.1.8). Genes: dapB (C7444_10891, A0A318H006)
  (S)-2,3,4,5-tetrahydrodipicolinate + NAD(+) + H2O = (2S,4S)-4-hydroxy-2,3,4,5-tetrahydrodipicolinate + NADH + H(+) [RHEA:35323]
  (S)-2,3,4,5-tetrahydrodipicolinate + NADP(+) + H2O = (2S,4S)-4-hydroxy-2,3,4,5-tetrahydrodipicolinate + NADPH + H(+) [RHEA:35331]

Sub-pathway: LL-2,6-diaminopimelate from (S)-tetrahydrodipicolinate (succinylase route)
Step 1 of 3: 2,3,4,5-tetrahydropyridine-2,6-dicarboxylate N-succinyltransferase (EC 2.3.1.117). Genes: dapD (C7444_103247, A0A318H4Q4)
  (S)-2,3,4,5-tetrahydrodipicolinate + succinyl-CoA + H2O = (S)-2-succinylamino-6-oxoheptanedioate + CoA [RHEA:17325]
Step 3 of 3: succinyl-diaminopimelate desuccinylase (EC 3.5.1.18). Genes: dapE (C7444_103249, A0A318HEI1)
  N-succinyl-(2S,6S)-2,6-diaminopimelate + H2O = (2S,6S)-2,6-diaminopimelate + succinate [RHEA:22608]

Sub-pathway: DL-2,6-diaminopimelate from LL-2,6-diaminopimelate
Step 1 of 1: diaminopimelate epimerase (EC 5.1.1.7). Genes: dapF (C7444_10133, A0A318H5H9)
  (2S,6S)-2,6-diaminopimelate = meso-2,6-diaminopimelate [RHEA:15393]

Sub-pathway: L-lysine from DL-2,6-diaminopimelate
Step 1 of 1: diaminopimelate decarboxylase (EC 4.1.1.20). Genes: lysA (C7444_105120, A0A318HCL7)
  meso-2,6-diaminopimelate + H(+) = L-lysine + CO2 [RHEA:15101]
